Lipopolysaccharide biosynthesis in Neisseria weaveri

Class: Bacterial outer membrane biogenesis. Proteins placed by automatic annotation (unreviewed entries).

Member: 3-deoxy-8-phosphooctulonate synthase (EC 2.5.1.55). Genes: kdsA (NCTC12742_00980, A0A3S5CAA8)
  D-arabinose 5-phosphate + phosphoenolpyruvate + H2O = 3-deoxy-alpha-D-manno-2-octulosonate-8-phosphate + phosphate [RHEA:14053]
